Cmklr2
Organism: Mus musculus (translated from human by orthology)
Evidence: text mining, prediction, high-throughput screens or automatic expansion of pathway diagrams; not curated as such by hand
Identifier: Q8K087
Protein name: Chemerin-like receptor 2

Text-mined or predicted regulation:
- Klf15 (Krueppel-like factor 15) induces transcription of Cmklr2 [GEREDB; PMID 20663411]
- Transcription factors without a cited paper, each regulates transcription of Cmklr2: Atf4 [ReMap, DoRothEA confidence D]; Cebpa, Foxa1, Gata3, Mitf, Stat1 [PAZAR, DoRothEA confidence D]